Carbohydrate-active enzymes of one genome, by CAZy family (locus or protein name [GenBank protein]).
Glycoside Hydrolases (GH) in 30 proteins; GlycosylTransferases (GT) in 33 proteins; Carbohydrate Esterases (CE) in 2 proteins; Carbohydrate-Binding Modules (CBM) in 6 proteins

GH3 (3): V6B39_20905 (BglX) [WWR37392.1]; V6B39_18865 [WWR37010.1]; V6B39_11100 (NagZ) [WWR40124.1]
GH8 (2): V6B39_12810 (BcsZ) [WWR35882.1]; V6B39_16190 (BcsZ) [WWR40146.1]
GH13 (1): V6B39_08930 (TreC) [WWR39529.1]
GH17 (1): V6B39_11615 [WWR40029.1]
GH17+GT2 (1): V6B39_21990 [WWR37594.1]
GH19 (2): V6B39_18220 [WWR36887.1]; V6B39_12950 [WWR35908.1]
GH23 (4): V6B39_22350 (MltF) [WWR37663.1]; V6B39_11365 [WWR39980.1]; V6B39_05490 [WWR38887.1]; V6B39_11035 [WWR39918.1]
GH23+CBM50+CBM50 (1): V6B39_20235 [WWR37270.1]
GH32 (1): V6B39_15090 [WWR36322.1]
GH50 (1): V6B39_09345 [WWR39609.1]
GH73 (1): V6B39_19390 (FlgJ) [WWR37111.1]
GH77 (1): V6B39_13085 (MalQ) [WWR35935.1]
GH102 (1): V6B39_05830 [WWR38954.1]
GH103 (2): V6B39_07050 [WWR39183.1]; V6B39_07015 (MltB) [WWR39176.1]
GH186 (1): V6B39_02435 [WWR38318.1]
GHnc (5): V6B39_10545 [WWR39824.1]; V6B39_23700 [WWR40301.1]; V6B39_23965 [WWR40253.1]; V6B39_10615 (MltG) [WWR39838.1]; V6B39_07020 [WWR39177.1]
GT2 (7): V6B39_01890 [WWR38212.1]; V6B39_02430 (MdoH) [WWR38317.1]; V6B39_12120 [WWR35757.1]; V6B39_16180 (BcsA) [WWR36517.1]; V6B39_12800 (BcsA) [WWR40130.1]; V6B39_02090 [WWR40057.1]; V6B39_15345 (ArnC) [WWR36370.1]
GT4 (6): V6B39_01895 [WWR38213.1]; V6B39_22765 [WWR37740.1]; V6B39_12130 [WWR35759.1]; V6B39_01915 [WWR38217.1]; V6B39_01955 [WWR38225.1]; V6B39_12125 [WWR35758.1]
GT5 (1): V6B39_13090 (GlgA) [WWR35936.1]
GT9 (2): V6B39_01960 (WaaC) [WWR38226.1]; V6B39_01965 (WaaF) [WWR38227.1]
GT19 (1): V6B39_21875 (LpxB) [WWR37572.1]
GT26 (1): V6B39_13735 (fragment) [WWR36057.1]
GT28 (1): V6B39_08400 (MurG) [WWR39427.1]
GT30 (1): V6B39_01845 (WaaA) [WWR38204.1]
GT35 (1): V6B39_02595 [WWR38348.1]
GT51 (4): V6B39_01155 (PbpC) [WWR40052.1]; V6B39_00075 (MrcB) [WWR37873.1]; V6B39_05585 (MtgA) [WWR40081.1]; V6B39_02295 [WWR38290.1]
GT83 (1): V6B39_15330 (ArnT) [WWR36367.1]
GT104 (1): V6B39_10840 (EarP) [WWR39881.1]
GT119 (2): V6B39_08395 (FtsW) [WWR40105.1]; V6B39_07010 (RodA) [WWR40088.1]
GT121 (1): V6B39_01880 [WWR38211.1]
GTnc (2): V6B39_15235 [WWR36349.1]; V6B39_13760 (PseG) [WWR36062.1]
CE4 (1): V6B39_18930 (PuuE) [WWR37022.1]
CE11 (1): V6B39_08430 (LpxC) [WWR39433.1]
CBM48+GH13 (2): V6B39_13075 (GlgX) [WWR35933.1]; V6B39_13065 (GlgB) [WWR35931.1]
CBM50 (3): V6B39_02970 (LysM) [WWR38417.1]; V6B39_21790 [WWR37557.1]; V6B39_01705 [WWR40054.1]

The entry described above is Pseudomonas bubulae S2_P1_A10.